EMBL GEMs Pseudoxanthomonas dokdonensis DSM 21858: Transport, Outer Membrane
Organism: Pseudoxanthomonas dokdonensis DSM 21858
22 reactions and 11 genes.
The model file names no subsystems; reactions are grouped by the subsystem or pathway that their identifiers have in BiGG, VMH, KEGG or MetaCyc, so a group may be only a fragment of its pathway.

1. 4-Hydroxybenzoate transport (extracellular)
   4-Hydroxybenzoate [extracellular space] <-> 4-Hydroxybenzoate [periplasm]
   Genes: WP_057657702.1

2. Arsenate transporter (extracellular to periplasm)
   Arsenate [extracellular space] <-> Arsenate [periplasm]
   Genes: WP_057657702.1

3. Benzoate transport via diffusion (extracellular to periplasm)
   Benzoate [extracellular space] <-> Benzoate [periplasm]
   Genes: WP_057657702.1

4. Fatty acid (dodecanoate) transport via facilitated irreversible diffusion (extracellular to periplasm)
   Dodecanoate (n-C12:0) [extracellular space] -> Dodecanoate (n-C12:0) [periplasm]
   Genes: WP_057659974.1

5. Fe-enterobactin transport via ton system (extracellular)
   Fe-enterobactin [extracellular space] + H+ [periplasm] -> H+ [cytosol] + Fe-enterobactin [periplasm]
   Genes: WP_057656727.1 and WP_057656871.1 and WP_057656872.1 and WP_057657898.1

6. Guanine transport via diffusion (extracellular to periplasm)
   Guanine [extracellular space] <-> Guanine [periplasm]
   Genes: WP_057657702.1

7. Hexadecanoate transport via facilitated irreversible diffusion (extracellular to periplasm)
   Hexadecanoate (n-C16:0) [extracellular space] -> Hexadecanoate (n-C16:0) [periplasm]
   Genes: WP_057659974.1

8. Hexadecenoate transport via facilitated irreversible diffusion (extracellular to periplasm)
   Hexadecenoate (n-C16:1) [extracellular space] -> Hexadecenoate (n-C16:1) [periplasm]
   Genes: WP_057659974.1

9. 4-hydroxyphenylacetate transport via diffusion (extracellular to periplasm)
   4-Hydroxyphenylacetate [extracellular space] <-> 4-Hydroxyphenylacetate [periplasm]
   Genes: WP_057657916.1

10. Isobutyrate transport via diffusion (extracellular to periplasm)
   Isobutyrate [extracellular space] <-> Isobutyrate [periplasm]
   Genes: WP_057657702.1

11. KDO(2)-lipid IV A transport via vector (periplasm to extracellular)
   KDO(2)-lipid IV(A) [periplasm] -> KDO(2)-lipid IV(A) [extracellular space]

12. Octadecanoate transport via facilitated irreversible diffusion (extracellular to periplasm)
   Octadecanoate (n-C18:0) [extracellular space] -> Octadecanoate (n-C18:0) [periplasm]
   Genes: WP_057659974.1

13. Octadecenoate (n-C18:1) transport via facilitated irreversible diffusion (extracellular to periplasm)
   Octadecenoate (n-C18:1) [extracellular space] -> Octadecenoate (n-C18:1) [periplasm]
   Genes: WP_057659974.1

14. Oxalate:Formate antiporter (extracellular to periplasm)
   Oxalate [extracellular space] <-> Oxalate [periplasm]
   Genes: WP_057657702.1

15. Salmochelin S4 Fe III transport via ton system extracellular
   H+ [periplasm] + Salmochelin-S4-Fe-III [extracellular space] -> H+ [cytosol] + Salmochelin-S4-Fe-III [periplasm]
   Genes: (WP_057656727.1 and WP_057656871.1 and WP_057656872.1 and WP_057656887.1) or (WP_057656727.1 and WP_057656871.1 and WP_057656872.1 and WP_057657898.1)

16. Toluene  outer membrane porin transport
   Toluene [extracellular space] <-> Toluene [periplasm]
   Genes: WP_057657702.1

17. Tetradecanoate transport via facilitated irreversible diffusion (extracellular to periplasm)
   Tetradecanoate (n-C14:0) [extracellular space] -> Tetradecanoate (n-C14:0) [periplasm]
   Genes: WP_057659974.1

18. Tetradecenoate transport via facilitated irreversible diffusion (extracellular to periplasm)
   Tetradecenoate (n-C14:1) [extracellular space] -> Tetradecenoate (n-C14:1) [periplasm]
   Genes: WP_057659974.1

19. Novobiocin transport via diffusion (extracellular to periplasm)
   Novobiocin [extracellular space] <-> Novobiocin [periplasm]
   Genes: none (spontaneous)

20. Novobiocin transport via TolC system
   H+ [periplasm] + Novobiocin [periplasm] -> H+ [cytosol] + Novobiocin [extracellular space]
   Genes: WP_057657732.1 and WP_057659587.1 and WP_083487547.1

21. Rifampin transport via diffusion (extracellular to periplasm)
   Rifampin [extracellular space] <-> Rifampin [periplasm]
   Genes: none (spontaneous)

22. Rifampin transport via TolC system
   H+ [periplasm] + Rifampin [periplasm] -> H+ [cytosol] + Rifampin [extracellular space]
   Genes: WP_057657732.1 and WP_057659587.1 and WP_083487547.1

Genes: WP_057657702.1, WP_057659974.1, WP_057656727.1, WP_057656871.1, WP_057656872.1, WP_057657898.1, WP_057657916.1, WP_057657732.1, WP_057659587.1, WP_083487547.1, WP_057656887.1